beta-Alanine metabolism - Runella sp. SP2
KEGG pathway rup00410
Organism: Runella sp. SP2 (Prokaryotes > Bacteria > Bacteroidota > Runella)
The steps and any description are KEGG's general ones. This genome's genes are matched to them by orthology.
Class: Metabolism > Metabolism of other amino acids

Reactions:
- Propenoyl-CoA <=> 3-Hydroxypropionyl-CoA. 3-Hydroxypropionyl-CoA <=> Propenoyl-CoA + H2O (R03045, EC 4.2.1.17). Catalysed by 3-hydroxyacyl-CoA dehydrogenase / enoyl-CoA hydratase / 3-hydroxybutyryl-CoA epimerase: DTQ70_11570.
- beta-Alanine => Pantothenate. ATP + (R)-Pantoate + beta-Alanine <=> AMP + Diphosphate + Pantothenate (R02473, EC 6.3.2.1). Catalysed by pantoate--beta-alanine ligase: DTQ70_19555.
- L-Aspartate => beta-Alanine. L-Aspartate <=> beta-Alanine + CO2 (R00489, EC 4.1.1.11). Catalysed by aspartate 1-decarboxylase: DTQ70_19560.
- 3-Aminopropanal => beta-Alanine. 3-Aminopropanal + NAD+ + H2O <=> beta-Alanine + NADH + H+ (R00904, EC 1.2.1.3). Catalysed by aldehyde dehydrogenase (NAD+): DTQ70_01400.
- 4-Aminobutyraldehyde => 4-Aminobutanoate. 4-Aminobutyraldehyde + NAD+ + H2O <=> 4-Aminobutanoate + NADH + H+ (R02549, EC 1.2.1.3). Catalysed by aldehyde dehydrogenase (NAD+): DTQ70_01400.
